L-leucine biosynthesis in Marinobacterium iners DSM 11526

Class: Amino-acid biosynthesis. Proteins placed by automatic annotation (unreviewed entries).

Sub-pathway: L-leucine from 3-methyl-2-oxobutanoate
Step 1 of 4: 2-isopropylmalate synthase (EC 2.3.3.13). Genes: leuA (SAMN02745729_10991, A0A1H4EX85), leuA (SAMN02745729_11056, A0A1H4F6S9)
  3-methyl-2-oxobutanoate + acetyl-CoA + H2O = (2S)-2-isopropylmalate + CoA + H(+) [RHEA:21524]
Step 2 of 4: 3-isopropylmalate dehydratase (EC 4.2.1.33). Genes: leuC (SAMN02745729_10274, A0A1H3ZKF4), leuD (SAMN02745729_10273, A0A1H3ZLG9)
  (2R,3S)-3-isopropylmalate = (2S)-2-isopropylmalate [RHEA:32287]
Step 3 of 4: 3-isopropylmalate dehydrogenase (EC 1.1.1.85). Genes: leuB (SAMN02745729_10272, A0A1H3ZKL7)
  (2R,3S)-3-isopropylmalate + NAD(+) = 4-methyl-2-oxopentanoate + CO2 + NADH [RHEA:32271]
Step 4 of 4: branched-chain-amino-acid transaminase (EC 2.6.1.42). Genes: SAMN02745729_10676 (A0A1H4DFY3)
  L-valine + 2-oxoglutarate = 3-methyl-2-oxobutanoate + L-glutamate [RHEA:24813]
  L-leucine + 2-oxoglutarate = 4-methyl-2-oxopentanoate + L-glutamate [RHEA:18321]
  L-isoleucine + 2-oxoglutarate = (S)-3-methyl-2-oxopentanoate + L-glutamate [RHEA:24801]
